Organism: Prasinoderma coloniale
Source: MapMan bin assignment (PLAZA 5.0)

Genes assigned to this bin (1):
- PRCOL_00001492

MapMan bin: RNA biosynthesis > transcriptional regulation > NF-Y transcription factor complex > component NF-YC
Identifier: 15.5.49.3
Parent bin: RNA biosynthesis > transcriptional regulation > NF-Y transcription factor complex
